A KEGG organism pathway
Organism: Mycobacterium marinum M (Prokaryotes > Bacteria > Actinomycetota > Mycobacterium)
Projected from a reference pathway through KEGG orthologs, so not all of it need apply to this organism.

Reaction sequence 1:
(1) L-Glutamate => 4-Aminobutanoate. L-Glutamate <=> 4-Aminobutanoate + CO2 (R00261, EC 4.1.1.15). Catalysed by glutamate decarboxylase: gadB (MMAR_1118).
(2) 4-Aminobutanoate <=> Succinate semialdehyde. 4-Aminobutanoate + 2-Oxoglutarate <=> Succinate semialdehyde + L-Glutamate (R01648, EC 2.6.1.19). Catalysed by 4-aminobutyrate aminotransferase / (S)-3-amino-2-methylpropionate transaminase / 5-aminovalerate transaminase: gabT (MMAR_2118).
(3) Succinate semialdehyde => Succinate. Succinate semialdehyde + NAD+ + H2O <=> Succinate + NADH + H+ (R00713, EC 1.2.1.16). Catalysed by succinate-semialdehyde dehydrogenase / glutarate-semialdehyde dehydrogenase: gabD1 (MMAR_0490), gabD2 (MMAR_2571). Alternatively: Succinate semialdehyde + NADP+ + H2O <=> Succinate + NADPH + H+ (R00714, EC 1.2.1.16, 1.2.1.79). Catalysed by succinate-semialdehyde dehydrogenase / glutarate-semialdehyde dehydrogenase: gabD1, gabD2.

Further reactions:
  L-Glutamate <=> Ammonia + 2-Oxoglutarate. L-Glutamate + NAD+ + H2O <=> 2-Oxoglutarate + Ammonia + NADH + H+ (R00243, EC 1.4.1.2). Catalysed by glutamate dehydrogenase: gdh (MMAR_3829).
  L-Glutamate <=> Ammonia + 2-Oxoglutarate. L-Glutamate + NADP+ + H2O <=> 2-Oxoglutarate + Ammonia + NADPH + H+ (R00248, EC 1.4.1.13). Catalysed by glutamate synthase (NADPH) large chain: gltB (MMAR_5413); glutamate synthase (NADPH) small chain: gltD (MMAR_5412).
  L-Glutamine + 2-Oxoglutarate => L-Glutamate. 2 L-Glutamate + NADP+ <=> L-Glutamine + 2-Oxoglutarate + NADPH + H+ (R00114, EC 1.4.1.13). Catalysed by glutamate synthase (NADPH) large chain: gltB; glutamate synthase (NADPH) small chain: gltD.
  L-Glutamate => L-Glutamine. ATP + L-Glutamate + Ammonia <=> ADP + Orthophosphate + L-Glutamine (R00253, EC 6.3.1.2). Catalysed by glutamine synthetase: glnA3 (MMAR_2763), glnA1 (MMAR_3289), glnA2 (MMAR_3294), MMAR_3549.
  L-Glutamine => Ammonia + L-Glutamate. L-Glutamine + H2O <=> L-Glutamate + Ammonia (R00256, EC 3.5.1.2, 6.3.5.5). Catalysed by glutaminase: glsA (MMAR_1548); carbamoyl-phosphate synthase large subunit: carB (MMAR_2199); carbamoyl-phosphate synthase small subunit: carA (MMAR_2198); phosphoribosylformylglycinamidine synthase subunit PurQ / glutaminase: purQ (MMAR_4897).
  L-Glutamine => Carbamoyl phosphate. 2 ATP + L-Glutamine + HCO3- + H2O <=> 2 ADP + Orthophosphate + L-Glutamate + Carbamoyl phosphate (R00575, EC 6.3.5.5). Catalysed by carbamoyl-phosphate synthase large subunit: carB; carbamoyl-phosphate synthase small subunit: carA.
  L-Glutamine => D-Glucosamine 6-phosphate. L-Glutamine + D-Fructose 6-phosphate <=> L-Glutamate + D-Glucosamine 6-phosphate (R00768, EC 2.6.1.16). Catalysed by glutamine---fructose-6-phosphate transaminase (isomerizing): glmS (MMAR_1114).
  L-Glutamine => 5-Phosphoribosylamine. 5-Phosphoribosylamine + Diphosphate + L-Glutamate <=> L-Glutamine + 5-Phospho-alpha-D-ribose 1-diphosphate + H2O (R01072, EC 2.4.2.14). Catalysed by amidophosphoribosyltransferase: purF (MMAR_4881).
  (S)-1-Pyrroline-5-carboxylate <=> L-Glutamate. (S)-1-Pyrroline-5-carboxylate + NAD+ + 2 H2O <=> L-Glutamate + NADH + H+ (R00707, EC 1.2.1.88). Catalysed by 1-pyrroline-5-carboxylate dehydrogenase: rocA (MMAR_4253).
  (S)-1-Pyrroline-5-carboxylate <=> L-Glutamate. (S)-1-Pyrroline-5-carboxylate + NADP+ + 2 H2O <=> L-Glutamate + NADPH + H+ (R00708, EC 1.2.1.88). Catalysed by 1-pyrroline-5-carboxylate dehydrogenase: rocA.
  L-Alanine <=> Pyruvate. L-Alanine + 2-Oxoglutarate <=> Pyruvate + L-Glutamate (R00258, EC 2.6.1.2). Catalysed by alanine-synthesizing transaminase: aspC (MMAR_0610).
  Pyruvate => L-Alanine. L-Alanine + NAD+ + H2O <=> Pyruvate + Ammonia + NADH + H+ (R00396, EC 1.4.1.1). Catalysed by alanine dehydrogenase: ald (MMAR_1928).
  L-Aspartate => Oxaloacetate. L-Aspartate + H2O + Oxygen <=> Oxaloacetate + Ammonia + Hydrogen peroxide (R00357, EC 1.4.3.16). Catalysed by L-aspartate oxidase: nadB (MMAR_2392).
  L-Asparagine => L-Aspartate. L-Asparagine + H2O <=> L-Aspartate + Ammonia (R00485, EC 3.5.1.1). Catalysed by L-asparaginase: ansA (MMAR_2360).
  L-Aspartate <=> L-Asparagine. ATP + L-Aspartate + L-Glutamine + H2O <=> AMP + Diphosphate + L-Asparagine + L-Glutamate (R00578, EC 6.3.5.4). Catalysed by asparagine synthase (glutamine-hydrolysing): asnB (MMAR_3245).
  L-Aspartate => N6-(1,2-Dicarboxyethyl)-AMP. GTP + IMP + L-Aspartate <=> GDP + Orthophosphate + N6-(1,2-Dicarboxyethyl)-AMP (R01135, EC 6.3.4.4). Catalysed by adenylosuccinate synthase: purA (MMAR_0680).
  N6-(1,2-Dicarboxyethyl)-AMP => Fumarate. N6-(1,2-Dicarboxyethyl)-AMP <=> Fumarate + AMP (R01083, EC 4.3.2.2). Catalysed by adenylosuccinate lyase: purB (MMAR_4916).
  L-Aspartate => N-Carbamoyl-L-aspartate. Carbamoyl phosphate + L-Aspartate <=> Orthophosphate + N-Carbamoyl-L-aspartate (R01397, EC 2.1.3.2). Catalysed by aspartate carbamoyltransferase catalytic subunit: pyrB (MMAR_2195).
  L-Aspartate => N-(L-Arginino)succinate. ATP + L-Citrulline + L-Aspartate <=> AMP + Diphosphate + N-(L-Arginino)succinate (R01954, EC 6.3.4.5). Catalysed by argininosuccinate synthase: argG (MMAR_2468).
  N-(L-Arginino)succinate => Fumarate. N-(L-Arginino)succinate <=> Fumarate + L-Arginine (R01086, EC 4.3.2.1). Catalysed by argininosuccinate lyase: argH (MMAR_2469).

This pathway is Alanine, aspartate and glutamate metabolism - Mycobacterium marinum M.
KEGG pathway mmi00250
Class: Metabolism > Amino acid metabolism

Modules complete in this genome:
  GABA (gamma-Aminobutyrate) shunt (M00027)
